Tryptophan metabolism in Brugia malayi
Subsystem of Path2Models BMID000000141115, a genome-scale metabolic model of Brugia malayi. It holds 19 reactions and 11 genes.
The model assigns no subsystems; reactions are grouped by the KEGG pathway of their KEGG reaction, so a group may be only a fragment of its pathway. Arrows are two-way because the pipeline did not curate directions.

1. (S)-3-Hydroxybutanoyl-CoA hydro-lyase, EC 4.2.1.-, 4.2.1.116, 4.2.1.17, 4.2.1.55
   H2O + crotonoyl-CoA(4-) <=> (S)-3-hydroxybutanoyl-CoA(4-)  (intracellular)
   Genes: Bm5593 [Bm1_30520] or Bm2467 [Bm1_51120]

2. (S)-3-Hydroxybutanoyl-CoA:NAD+ oxidoreductase, EC 1.1.1.157, 1.1.1.211, 1.1.1.35
   H(+) + NADH(2-) + acetoacetyl-CoA(4-) <=> (S)-3-hydroxybutanoyl-CoA(4-) + NAD(+)  (intracellular)
   Genes: Bm1 [Bm1_14640] or Bm1730 [Bm1_21570]

3. 2-oxoadipate dehydrogenase complex, EC 1.2.1.52, 1.2.4.2, 1.8.1.4, 2.3.1.61
   CoA + 2-oxoadipate(2-) + NAD(+) <=> NADH(2-) + CO(2) + glutaryl-CoA(5-)  (intracellular)
   Genes: Bma-ogdh-1 [Bm1_31540]

4. 5-Hydroxykynurenamine decarboxy-lyase, EC 4.1.1.28
   H(+) + 5-hydroxy-L-kynurenine <=> CO(2) + 5-hydroxykynurenamine  (intracellular)
   Genes: Bma-tdc-1 [Bm1_42020]

5. 5-Hydroxy-L-tryptophan decarboxy-lyase, EC 4.1.1.28
   H(+) + 5-hydroxy-L-tryptophan zwitterion <=> CO(2) + serotonin  (intracellular)
   Genes: Bma-tdc-1 [Bm1_42020]

6. L-Tryptophan decarboxy-lyase, EC 4.1.1.28
   H(+) + L-tryptophan zwitterion <=> CO(2) + tryptaminium  (intracellular)
   Genes: Bma-tdc-1 [Bm1_42020]

7. 5-hydroxytryptamine:oxygen 2,3-dioxygenase (indole-decyclizing), EC 1.13.11.42, 1.13.11.52
   Formyl-5-hydroxykynurenamine <=> serotonin + dioxygen  (intracellular)
   Genes: Bm10594 [Bm1_01790]

8. L-tryptophan:oxygen 2,3-oxidoreductase (decyclizing), EC 1.13.11.11, 1.13.11.52
   dioxygen + L-tryptophan zwitterion <=> N-formyl-L-kynurenine zwitterion  (intracellular)
   Genes: Bm10594 [Bm1_01790]

9. Formylkynurenine hydrolase, EC 3.7.1.3
   H(+) + N-formylanthranilate + L-alanine zwitterion <=> N-formyl-L-kynurenine zwitterion + H2O  (intracellular)
   Genes: Bma-kynu-1 [Bm1_17865]

10. melatonin:oxygen 2,3-dioxygenase (indole-decyclizing), EC 1.13.11.42, 1.13.11.52
   melatonin + dioxygen <=> N1-acetyl-N2-formyl-5-methoxykynuramine  (intracellular)
   Genes: Bm10594 [Bm1_01790]

11. 5-hydroxy-L-tryptophan:oxygen 2,3-dioxygenase (indole-decyclizing), EC 1.13.11.42, 1.13.11.52
   dioxygen + 5-hydroxy-L-tryptophan zwitterion <=> 5-hydroxy-N-formylkynurenine  (intracellular)
   Genes: Bm10594 [Bm1_01790]

12. 5-hydroxyindoleacetaldehyde:oxygen oxidoreductase, EC 1.2.3.1
   H(+) + (5-hydroxyindol-3-yl)acetate + hydrogen peroxide <=> (5-hydroxyindol-3-yl)acetaldehyde + H2O + dioxygen  (intracellular)
   Genes: Bm5599 [Bm1_51685]

13. 5-Hydroxyindoleacetaldehyde:NAD+ oxidoreductase, EC 1.2.1.3
   2 H(+) + NADH(2-) + (5-hydroxyindol-3-yl)acetate <=> (5-hydroxyindol-3-yl)acetaldehyde + H2O + NAD(+)  (intracellular)
   Genes: Bm5599 [Bm1_51685]

14. Indole-3-acetaldehyde:NAD+ oxidoreductase, EC 1.2.1.3
   H2O + indole-3-acetaldehyde + NAD(+) <=> 2 H(+) + NADH(2-) + indole-3-acetate  (intracellular)
   Genes: Bm5599 [Bm1_51685]

15. Acetyl-CoA:acetyl-CoA C-acetyltransferase, EC 2.3.1.16, 2.3.1.9
   CoA + acetoacetyl-CoA(4-) <=> 2 acetyl-CoA(4-)  (intracellular)
   Genes: Bm13843 [Bm1_21865]

16. L-Kynurenine hydrolase, EC 3.7.1.3
   H2O + L-kynurenine zwitterion <=> H(+) + anthranilate + L-alanine zwitterion  (intracellular)
   Genes: Bma-kynu-1 [Bm1_17865]

17. 3-Hydroxy-L-kynurenine hydrolase, EC 3.7.1.3
   H2O + 3-hydroxy-L-kynurenine zwitterion <=> H(+) + L-alanine zwitterion + 3-hydroxyanthranilate  (intracellular)
   Genes: Bma-kynu-1 [Bm1_17865]

18. 3-Hydroxy-L-kynurenine:2-oxoglutarate aminotransferase, EC 2.6.1.7
   2-oxoglutarate + 3-hydroxy-L-kynurenine zwitterion <=> 4-(2-amino-3-hydroxyphenyl)-2,4-dioxobutanoate + L-glutamate  (intracellular)
   Genes: Bm5187 [Bm1_10490]

19. L-Kynurenine:2-oxoglutarate aminotransferase, EC 2.6.1.7
   2-oxoglutarate + L-kynurenine zwitterion <=> 4-(2-aminophenyl)-2,4-dioxobutanoate + L-glutamate  (intracellular)
   Genes: Bm5187 [Bm1_10490]